MOT1
Organism: Arabidopsis thaliana
Protein name: Molybdate transporter 1

Ligands in cell-cell communication lists:
- AT5G19890: listed by PlantPhoneDB; from STRING